Asparagine biosynthesis in Croceicoccus marinus E4A9

Genome GCF_001661675.2 (Alphaproteobacteria); 1 of 2 orthologous groups present.

- AsnB, Asparagine synthetase B (glutamine-hydrolyzing) (COG0367; EC 6.3.5.4): A9D14_RS05970 (WP_066843971.1, 653 aa), A9D14_RS12890 (WP_066847151.1, 645 aa)
Not found in this genome: AsnA (COG2502)
